A KEGG organism pathway
Organism: Pseudocoprococcus catus (Prokaryotes > Bacteria > Clostridia > Pseudocoprococcus)
Genes are placed on KEGG's reference pathway by orthology. The organism may not use every step.

[Reactions]
- 2-Oxo-3-hydroxy-4-phosphobutanoate <=> O-Phospho-4-hydroxy-L-threonine. O-Phospho-4-hydroxy-L-threonine + 2-Oxoglutarate <=> 2-Oxo-3-hydroxy-4-phosphobutanoate + L-Glutamate (R05085, EC 2.6.1.52). Catalysed by phosphoserine aminotransferase: CC1_34260.
- O-Phospho-4-hydroxy-L-threonine => 4-Hydroxy-L-threonine. O-Phospho-4-hydroxy-L-threonine + H2O <=> 4-Hydroxy-L-threonine + Orthophosphate (R05086, EC 4.2.3.1). Catalysed by threonine synthase: CC1_19920.
- Pyridoxal => Pyridoxal phosphate. ATP + Pyridoxal <=> ADP + Pyridoxal phosphate (R00174, EC 2.7.1.35). Catalysed by pyridoxine kinase: CC1_15350.
- Pyridoxine => Pyridoxine phosphate. ATP + Pyridoxine <=> ADP + Pyridoxine phosphate (R01909, EC 2.7.1.35). Catalysed by pyridoxine kinase: CC1_15350.
- Pyridoxamine => Pyridoxamine phosphate. ATP + Pyridoxamine <=> ADP + Pyridoxamine phosphate (R02493, EC 2.7.1.35). Catalysed by pyridoxine kinase: CC1_15350.

This pathway is Vitamin B6 metabolism - Pseudocoprococcus catus.
KEGG pathway cct00750
Class: Metabolism > Metabolism of cofactors and vitamins
